One subsystem of ecMitoYeast_batch (mitoYeast-GEM), a genome-scale metabolic model of Saccharomyces cerevisiae S288C: 731 reactions and 29 genes (part 1 of 7).

1. aldehyde dehydrogenase (2-methylbutanol, NADP) (arm)
   2-methylbutanal + H+ + NADPH → pmet_r_0168  (cytoplasm)
   Genes: ADH7 or YPR1 or ADH6

2. aldehyde dehydrogenase (2-methylbutanol, NADP) (No1)
   4.2735e-05 holo_prot_P25377 + pmet_r_0168 → 2-methylbutanol + NADP(+)  (cytoplasm)
   Genes: ADH7

3. aldehyde dehydrogenase (acetaldehyde, NADP) (No1)
   acetaldehyde + H2O + NADP(+) + 1.2626e-05 holo_prot_P54115 → acetate + 2 H+ + NADPH  (cytoplasm)
   Genes: ALD6

4. aldehyde dehydrogenase (indole-3-acetaldehyde, NADP) (No1)
   H2O + indol-3-ylacetaldehyde + NADP(+) + 1.2626e-05 holo_prot_P54115 → 2 H+ + indole-3-acetate + NADPH  (cytoplasm)
   Genes: ALD6

5. glycerol dehydrogenase (NADP-dependent) (No1)
   glycerol + NADP(+) + 0.000541477 holo_prot_P14065 → glycerone + H+ + NADPH  (cytoplasm)
   Genes: GCY1

6. dihydroxyacetone kinase (arm)
   ATP + glycerone → pmet_r_0354  (cytoplasm)
   Genes: DAK2 or DAK1

7. dihydroxyacetone kinase (No1)
   1.1564e-05 holo_prot_P43550 + pmet_r_0354 → ADP + dihydroxyacetone phosphate + H+  (cytoplasm)
   Genes: DAK2

8. dihydroxyacetone kinase (No2)
   1.1564e-05 holo_prot_P54838 + pmet_r_0354 → ADP + dihydroxyacetone phosphate + H+  (cytoplasm)
   Genes: DAK1

9. aldehyde dehydrogenase (2-methylbutanol, NADP) (No2)
   2.3641e-06 holo_prot_Q12458 + pmet_r_0168 → 2-methylbutanol + NADP(+)  (cytoplasm)
   Genes: YPR1

10. aldehyde dehydrogenase (2-methylbutanol, NADP) (No3)
   3.0864e-07 holo_prot_Q04894 + pmet_r_0168 → 2-methylbutanol + NADP(+)  (cytoplasm)
   Genes: ADH6

11. aldehyde dehydrogenase (2-phenylethanol, NADP) (arm)
   H+ + NADPH + phenylacetaldehyde → pmet_r_0171  (cytoplasm)
   Genes: ADH7 or ADH6

12. aldehyde dehydrogenase (2-phenylethanol, NADP) (No1)
   4.2735e-05 holo_prot_P25377 + pmet_r_0171 → 2-phenylethanol + NADP(+)  (cytoplasm)
   Genes: ADH7

13. aldehyde dehydrogenase (2-phenylethanol, NADP) (No2)
   3.0864e-07 holo_prot_Q04894 + pmet_r_0171 → 2-phenylethanol + NADP(+)  (cytoplasm)
   Genes: ADH6

14. aldehyde dehydrogenase (acetylaldehyde, NAD) (No1)
   acetaldehyde + H2O + NAD + 7.7375e-06 holo_prot_P46367 → acetate + 2 H+ + NADH  (mitochondrion)
   Genes: ALD4

15. aldehyde dehydrogenase (acetylaldehyde, NADP) (arm)
   acetaldehyde + H2O + NADP(+) → pmet_r_0175  (mitochondrion)
   Genes: ALD5 or ALD4

16. aldehyde dehydrogenase (acetylaldehyde, NADP) (No1)
   7.7375e-06 holo_prot_P40047 + pmet_r_0175 → acetate + 2 H+ + NADPH  (mitochondrion)
   Genes: ALD5

17. aldehyde dehydrogenase (acetylaldehyde, NADP) (No2)
   7.7375e-06 holo_prot_P46367 + pmet_r_0175 → acetate + 2 H+ + NADPH  (mitochondrion)
   Genes: ALD4

18. aldehyde dehydrogenase (indole-3-acetaldehyde, NAD) (No1)
   H2O + indol-3-ylacetaldehyde + NAD + 3.9085e-06 holo_prot_P46367 → 2 H+ + indole-3-acetate + NADH  (mitochondrion)
   Genes: ALD4

19. aldehyde dehydrogenase (indole-3-acetaldehyde, NADP) (arm)
   H2O + indol-3-ylacetaldehyde + NADP(+) → pmet_r_0178  (mitochondrion)
   Genes: ALD5 or ALD4

20. aldehyde dehydrogenase (indole-3-acetaldehyde, NADP) (No1)
   3.9085e-06 holo_prot_P40047 + pmet_r_0178 → 2 H+ + indole-3-acetate + NADPH  (mitochondrion)
   Genes: ALD5

21. aldehyde dehydrogenase (indole-3-acetaldehyde, NADP) (No2)
   3.9085e-06 holo_prot_P46367 + pmet_r_0178 → 2 H+ + indole-3-acetate + NADPH  (mitochondrion)
   Genes: ALD4

22. aldehyde dehydrogenase (isoamyl alcohol, NADP) (arm)
   3-methylbutanal + H+ + NADPH → pmet_r_0181  (cytoplasm)
   Genes: ADH7 or ADH6

23. aldehyde dehydrogenase (isoamyl alcohol, NADP) (No1)
   2.8993e-08 holo_prot_P25377 + pmet_r_0181 → isoamylol + NADP(+)  (cytoplasm)
   Genes: ADH7

24. aldehyde dehydrogenase (isoamyl alcohol, NADP) (No2)
   3.0864e-07 holo_prot_Q04894 + pmet_r_0181 → isoamylol + NADP(+)  (cytoplasm)
   Genes: ADH6

25. aldehyde dehydrogenase (isobutyl alcohol, NADP) (arm)
   H+ + isobutyraldehyde + NADPH → pmet_r_0184  (cytoplasm)
   Genes: ADH7 or ADH6

26. aldehyde dehydrogenase (isobutyl alcohol, NADP) (No1)
   4.2735e-05 holo_prot_P25377 + pmet_r_0184 → isobutanol + NADP(+)  (cytoplasm)
   Genes: ADH7

27. aldehyde dehydrogenase (isobutyl alcohol, NADP) (No2)
   3.0864e-07 holo_prot_Q04894 + pmet_r_0184 → isobutanol + NADP(+)  (cytoplasm)
   Genes: ADH6

28. Aminobutyraldehyde dehydrogenase (No1)
   4-aminobutanal + H2O + NAD + 3.9085e-06 holo_prot_P46367 → gamma-aminobutyrate + 2 H+ + NADH  (mitochondrion)
   Genes: ALD4

29. glycerol-3-phosphate acyltransferase (16:0), ER membrane (arm)
   palmitoyl-CoA + glycerol 3-phosphate → pmet_r_2308  (endoplasmic reticulum membrane)
   Genes: SCT1 or GPT2

30. glycerol-3-phosphate acyltransferase (16:0), ER membrane (No1)
   0.0030259 holo_prot_P32784 [cytoplasm] + pmet_r_2308 [endoplasmic reticulum membrane] → coenzyme A [endoplasmic reticulum membrane] + 1-acyl-sn-glycerol 3-phosphate (16:0) [endoplasmic reticulum membrane]
   Genes: SCT1

31. 1-acyl-sn-glycerol-3-phosphate acyltransferase (1-16:0, 2-16:1), ER membrane (No1)
   palmitoleoyl-CoA(4-) [endoplasmic reticulum membrane] + 1-acyl-sn-glycerol 3-phosphate (16:0) [endoplasmic reticulum membrane] + 8.2305e-06 holo_prot_Q08548 [cytoplasm] → coenzyme A [endoplasmic reticulum membrane] + phosphatidate (1-16:0, 2-16:1) [endoplasmic reticulum membrane]
   Genes: ALE1

32. PA phosphatase (1-16:0, 2-16:1), ER membrane (No1)
   H2O [endoplasmic reticulum membrane] + phosphatidate (1-16:0, 2-16:1) [endoplasmic reticulum membrane] + 2.4002e-05 holo_prot_P32567 [cytoplasm] → phosphate [endoplasmic reticulum membrane] + diglyceride (1-16:0, 2-16:1) [endoplasmic reticulum membrane]
   Genes: PAH1

33. diacylglycerol acyltransferase (1-16:0, 2-16:1, 3-16:0), ER membrane (arm)
   palmitoyl-CoA + diglyceride (1-16:0, 2-16:1) → pmet_r_2368  (endoplasmic reticulum membrane)
   Genes: ARE1 or ARE2 or DGA1

34. diacylglycerol acyltransferase (1-16:0, 2-16:1, 3-16:0), ER membrane (No1)
   2.69e-08 holo_prot_P25628 [cytoplasm] + pmet_r_2368 [endoplasmic reticulum membrane] → coenzyme A [endoplasmic reticulum membrane] + triglyceride (1-16:0, 2-16:1, 3-16:0) [endoplasmic reticulum membrane]
   Genes: ARE1

35. diacylglycerol acyltransferase (1-16:0, 2-16:1, 3-16:0), ER membrane (No2)
   2.69e-08 holo_prot_P53629 [cytoplasm] + pmet_r_2368 [endoplasmic reticulum membrane] → coenzyme A [endoplasmic reticulum membrane] + triglyceride (1-16:0, 2-16:1, 3-16:0) [endoplasmic reticulum membrane]
   Genes: ARE2

36. diacylglycerol acyltransferase (1-16:0, 2-16:1, 3-16:0), ER membrane (No3)
   0.00030193 holo_prot_Q08650 [cytoplasm] + pmet_r_2368 [endoplasmic reticulum membrane] → coenzyme A [endoplasmic reticulum membrane] + triglyceride (1-16:0, 2-16:1, 3-16:0) [endoplasmic reticulum membrane]
   Genes: DGA1

37. diacylglycerol acyltransferase (1-16:0, 2-16:1, 3-16:1), ER membrane (arm)
   palmitoleoyl-CoA(4-) + diglyceride (1-16:0, 2-16:1) → pmet_r_2376  (endoplasmic reticulum membrane)
   Genes: ARE1 or ARE2 or DGA1

38. diacylglycerol acyltransferase (1-16:0, 2-16:1, 3-16:1), ER membrane (No1)
   2.69e-08 holo_prot_P25628 [cytoplasm] + pmet_r_2376 [endoplasmic reticulum membrane] → coenzyme A [endoplasmic reticulum membrane] + triglyceride (1-16:0, 2-16:1, 3-16:1) [endoplasmic reticulum membrane]
   Genes: ARE1

39. PE (1-16:0, 2-16:1) diacylglycerol (1-16:0, 2-16:1) acyltransferase, ER membrane (reversible) (No1)
   triglyceride (1-16:0, 2-16:1, 3-16:1) [endoplasmic reticulum membrane] + 1-acylglycerophosphoethanolamine (16:0) [endoplasmic reticulum membrane] + 0.080221 holo_prot_P40345 [cytoplasm] → diglyceride (1-16:0, 2-16:1) [endoplasmic reticulum membrane] + phosphatidylethanolamine (1-16:0, 2-16:1) [endoplasmic reticulum membrane]
   Genes: LRO1

40. diacylglycerol acyltransferase (1-16:0, 2-16:1, 3-18:0), ER membrane (arm)
   stearoyl-CoA + diglyceride (1-16:0, 2-16:1) → pmet_r_2384  (endoplasmic reticulum membrane)
   Genes: ARE1 or ARE2 or DGA1

41. diacylglycerol acyltransferase (1-16:0, 2-16:1, 3-18:0), ER membrane (No1)
   2.69e-08 holo_prot_P25628 [cytoplasm] + pmet_r_2384 [endoplasmic reticulum membrane] → coenzyme A [endoplasmic reticulum membrane] + triglyceride (1-16:0, 2-16:1, 3-18:0) [endoplasmic reticulum membrane]
   Genes: ARE1

42. diacylglycerol acyltransferase (1-16:0, 2-16:1, 3-18:0), ER membrane (No2)
   2.69e-08 holo_prot_P53629 [cytoplasm] + pmet_r_2384 [endoplasmic reticulum membrane] → coenzyme A [endoplasmic reticulum membrane] + triglyceride (1-16:0, 2-16:1, 3-18:0) [endoplasmic reticulum membrane]
   Genes: ARE2

43. diacylglycerol acyltransferase (1-16:0, 2-16:1, 3-18:0), ER membrane (No3)
   0.00030193 holo_prot_Q08650 [cytoplasm] + pmet_r_2384 [endoplasmic reticulum membrane] → coenzyme A [endoplasmic reticulum membrane] + triglyceride (1-16:0, 2-16:1, 3-18:0) [endoplasmic reticulum membrane]
   Genes: DGA1

44. diacylglycerol acyltransferase (1-16:0, 2-16:1, 3-18:1), ER membrane (arm)
   oleoyl-CoA + diglyceride (1-16:0, 2-16:1) → pmet_r_2392  (endoplasmic reticulum membrane)
   Genes: ARE1 or ARE2 or DGA1

45. diacylglycerol acyltransferase (1-16:0, 2-16:1, 3-18:1), ER membrane (No1)
   2.69e-08 holo_prot_P25628 [cytoplasm] + pmet_r_2392 [endoplasmic reticulum membrane] → coenzyme A [endoplasmic reticulum membrane] + triglyceride (1-16:0, 2-16:1, 3-18:1) [endoplasmic reticulum membrane]
   Genes: ARE1

46. PE (1-16:0, 2-18:1) diacylglycerol (1-16:0, 2-16:1) acyltransferase, ER membrane (reversible) (No1)
   triglyceride (1-16:0, 2-16:1, 3-18:1) [endoplasmic reticulum membrane] + 1-acylglycerophosphoethanolamine (16:0) [endoplasmic reticulum membrane] + 0.080221 holo_prot_P40345 [cytoplasm] → diglyceride (1-16:0, 2-16:1) [endoplasmic reticulum membrane] + phosphatidylethanolamine (1-16:0, 2-18:1) [endoplasmic reticulum membrane]
   Genes: LRO1

47. PE (1-16:0, 2-16:1) diacylglycerol (1-16:0, 2-16:1) acyltransferase, ER membrane (No1)
   diglyceride (1-16:0, 2-16:1) [endoplasmic reticulum membrane] + phosphatidylethanolamine (1-16:0, 2-16:1) [endoplasmic reticulum membrane] + 0.080221 holo_prot_P40345 [cytoplasm] → triglyceride (1-16:0, 2-16:1, 3-16:1) [endoplasmic reticulum membrane] + 1-acylglycerophosphoethanolamine (16:0) [endoplasmic reticulum membrane]
   Genes: LRO1

48. PE (1-16:1, 2-16:1) diacylglycerol (1-16:0, 2-16:1) acyltransferase, ER membrane (reversible) (No1)
   triglyceride (1-16:0, 2-16:1, 3-16:1) [endoplasmic reticulum membrane] + 1-acylglycerophosphoethanolamine (16:1) [endoplasmic reticulum membrane] + 0.080221 holo_prot_P40345 [cytoplasm] → diglyceride (1-16:0, 2-16:1) [endoplasmic reticulum membrane] + phosphatidylethanolamine (1-16:1, 2-16:1) [endoplasmic reticulum membrane]
   Genes: LRO1

49. PE (1-16:1, 2-16:1) diacylglycerol (1-16:0, 2-16:1) acyltransferase, ER membrane (No1)
   diglyceride (1-16:0, 2-16:1) [endoplasmic reticulum membrane] + phosphatidylethanolamine (1-16:1, 2-16:1) [endoplasmic reticulum membrane] + 0.080221 holo_prot_P40345 [cytoplasm] → triglyceride (1-16:0, 2-16:1, 3-16:1) [endoplasmic reticulum membrane] + 1-acylglycerophosphoethanolamine (16:1) [endoplasmic reticulum membrane]
   Genes: LRO1

50. PE (1-18:0, 2-16:1) diacylglycerol (1-16:0, 2-16:1) acyltransferase, ER membrane (reversible) (No1)
   triglyceride (1-16:0, 2-16:1, 3-16:1) [endoplasmic reticulum membrane] + 1-acylglycerophosphoethanolamine (18:0) [endoplasmic reticulum membrane] + 0.080221 holo_prot_P40345 [cytoplasm] → diglyceride (1-16:0, 2-16:1) [endoplasmic reticulum membrane] + phosphatidylethanolamine (1-18:0, 2-16:1) [endoplasmic reticulum membrane]
   Genes: LRO1

51. PE (1-18:0, 2-16:1) diacylglycerol (1-16:0, 2-16:1) acyltransferase, ER membrane (No1)
   diglyceride (1-16:0, 2-16:1) [endoplasmic reticulum membrane] + phosphatidylethanolamine (1-18:0, 2-16:1) [endoplasmic reticulum membrane] + 0.080221 holo_prot_P40345 [cytoplasm] → triglyceride (1-16:0, 2-16:1, 3-16:1) [endoplasmic reticulum membrane] + 1-acylglycerophosphoethanolamine (18:0) [endoplasmic reticulum membrane]
   Genes: LRO1

52. PE (1-18:1, 2-16:1) diacylglycerol (1-16:0, 2-16:1) acyltransferase, ER membrane (reversible) (No1)
   triglyceride (1-16:0, 2-16:1, 3-16:1) [endoplasmic reticulum membrane] + 1-acylglycerophosphoethanolamine (18:1) [endoplasmic reticulum membrane] + 0.080221 holo_prot_P40345 [cytoplasm] → diglyceride (1-16:0, 2-16:1) [endoplasmic reticulum membrane] + phosphatidylethanolamine (1-18:1, 2-16:1) [endoplasmic reticulum membrane]
   Genes: LRO1

53. PE (1-18:1, 2-16:1) diacylglycerol (1-16:0, 2-16:1) acyltransferase, ER membrane (No1)
   diglyceride (1-16:0, 2-16:1) [endoplasmic reticulum membrane] + phosphatidylethanolamine (1-18:1, 2-16:1) [endoplasmic reticulum membrane] + 0.080221 holo_prot_P40345 [cytoplasm] → triglyceride (1-16:0, 2-16:1, 3-16:1) [endoplasmic reticulum membrane] + 1-acylglycerophosphoethanolamine (18:1) [endoplasmic reticulum membrane]
   Genes: LRO1

54. PC (1-16:0, 2-16:1) diacylglycerol (1-16:0, 2-16:1) acyltransferase, ER membrane (reversible) (No1)
   triglyceride (1-16:0, 2-16:1, 3-16:1) [endoplasmic reticulum membrane] + 1-acylglycerophosphocholine (16:0) [endoplasmic reticulum membrane] + 0.080221 holo_prot_P40345 [cytoplasm] → diglyceride (1-16:0, 2-16:1) [endoplasmic reticulum membrane] + phosphatidylcholine (1-16:0, 2-16:1) [endoplasmic reticulum membrane]
   Genes: LRO1

55. PE (1-16:0, 2-18:1) diacylglycerol (1-16:0, 2-16:1) acyltransferase, ER membrane (No1)
   diglyceride (1-16:0, 2-16:1) [endoplasmic reticulum membrane] + phosphatidylethanolamine (1-16:0, 2-18:1) [endoplasmic reticulum membrane] + 0.080221 holo_prot_P40345 [cytoplasm] → triglyceride (1-16:0, 2-16:1, 3-18:1) [endoplasmic reticulum membrane] + 1-acylglycerophosphoethanolamine (16:0) [endoplasmic reticulum membrane]
   Genes: LRO1

56. PE (1-16:1, 2-18:1) diacylglycerol (1-16:0, 2-16:1) acyltransferase, ER membrane (reversible) (No1)
   triglyceride (1-16:0, 2-16:1, 3-18:1) [endoplasmic reticulum membrane] + 1-acylglycerophosphoethanolamine (16:1) [endoplasmic reticulum membrane] + 0.080221 holo_prot_P40345 [cytoplasm] → diglyceride (1-16:0, 2-16:1) [endoplasmic reticulum membrane] + phosphatidylethanolamine (1-16:1, 2-18:1) [endoplasmic reticulum membrane]
   Genes: LRO1

57. PE (1-16:1, 2-18:1) diacylglycerol (1-16:0, 2-16:1) acyltransferase, ER membrane (No1)
   diglyceride (1-16:0, 2-16:1) [endoplasmic reticulum membrane] + phosphatidylethanolamine (1-16:1, 2-18:1) [endoplasmic reticulum membrane] + 0.080221 holo_prot_P40345 [cytoplasm] → triglyceride (1-16:0, 2-16:1, 3-18:1) [endoplasmic reticulum membrane] + 1-acylglycerophosphoethanolamine (16:1) [endoplasmic reticulum membrane]
   Genes: LRO1

58. PE (1-18:0, 2-18:1) diacylglycerol (1-16:0, 2-16:1) acyltransferase, ER membrane (reversible) (No1)
   triglyceride (1-16:0, 2-16:1, 3-18:1) [endoplasmic reticulum membrane] + 1-acylglycerophosphoethanolamine (18:0) [endoplasmic reticulum membrane] + 0.080221 holo_prot_P40345 [cytoplasm] → diglyceride (1-16:0, 2-16:1) [endoplasmic reticulum membrane] + phosphatidylethanolamine (1-18:0, 2-18:1) [endoplasmic reticulum membrane]
   Genes: LRO1

59. PE (1-18:0, 2-18:1) diacylglycerol (1-16:0, 2-16:1) acyltransferase, ER membrane (No1)
   diglyceride (1-16:0, 2-16:1) [endoplasmic reticulum membrane] + phosphatidylethanolamine (1-18:0, 2-18:1) [endoplasmic reticulum membrane] + 0.080221 holo_prot_P40345 [cytoplasm] → triglyceride (1-16:0, 2-16:1, 3-18:1) [endoplasmic reticulum membrane] + 1-acylglycerophosphoethanolamine (18:0) [endoplasmic reticulum membrane]
   Genes: LRO1

60. PE (1-18:1, 2-18:1) diacylglycerol (1-16:0, 2-16:1) acyltransferase, ER membrane (reversible) (No1)
   triglyceride (1-16:0, 2-16:1, 3-18:1) [endoplasmic reticulum membrane] + 1-acylglycerophosphoethanolamine (18:1) [endoplasmic reticulum membrane] + 0.080221 holo_prot_P40345 [cytoplasm] → diglyceride (1-16:0, 2-16:1) [endoplasmic reticulum membrane] + phosphatidylethanolamine (1-18:1, 2-18:1) [endoplasmic reticulum membrane]
   Genes: LRO1

61. PE (1-18:1, 2-18:1) diacylglycerol (1-16:0, 2-16:1) acyltransferase, ER membrane (No1)
   diglyceride (1-16:0, 2-16:1) [endoplasmic reticulum membrane] + phosphatidylethanolamine (1-18:1, 2-18:1) [endoplasmic reticulum membrane] + 0.080221 holo_prot_P40345 [cytoplasm] → triglyceride (1-16:0, 2-16:1, 3-18:1) [endoplasmic reticulum membrane] + 1-acylglycerophosphoethanolamine (18:1) [endoplasmic reticulum membrane]
   Genes: LRO1

62. PC (1-16:0, 2-18:1) diacylglycerol (1-16:0, 2-16:1) acyltransferase, ER membrane (reversible) (No1)
   triglyceride (1-16:0, 2-16:1, 3-18:1) [endoplasmic reticulum membrane] + 1-acylglycerophosphocholine (16:0) [endoplasmic reticulum membrane] + 0.080221 holo_prot_P40345 [cytoplasm] → diglyceride (1-16:0, 2-16:1) [endoplasmic reticulum membrane] + phosphatidylcholine (1-16:0, 2-18:1) [endoplasmic reticulum membrane]
   Genes: LRO1

63. PC (1-16:0, 2-16:1) diacylglycerol (1-16:0, 2-16:1) acyltransferase, ER membrane (No1)
   diglyceride (1-16:0, 2-16:1) [endoplasmic reticulum membrane] + phosphatidylcholine (1-16:0, 2-16:1) [endoplasmic reticulum membrane] + 0.080221 holo_prot_P40345 [cytoplasm] → triglyceride (1-16:0, 2-16:1, 3-16:1) [endoplasmic reticulum membrane] + 1-acylglycerophosphocholine (16:0) [endoplasmic reticulum membrane]
   Genes: LRO1

64. PC (1-16:1, 2-16:1) diacylglycerol (1-16:0, 2-16:1) acyltransferase, ER membrane (reversible) (No1)
   triglyceride (1-16:0, 2-16:1, 3-16:1) [endoplasmic reticulum membrane] + 1-acylglycerophosphocholine (16:1) [endoplasmic reticulum membrane] + 0.080221 holo_prot_P40345 [cytoplasm] → diglyceride (1-16:0, 2-16:1) [endoplasmic reticulum membrane] + phosphatidylcholine (1-16:1, 2-16:1) [endoplasmic reticulum membrane]
   Genes: LRO1

65. PC (1-16:1, 2-16:1) diacylglycerol (1-16:0, 2-16:1) acyltransferase, ER membrane (No1)
   diglyceride (1-16:0, 2-16:1) [endoplasmic reticulum membrane] + phosphatidylcholine (1-16:1, 2-16:1) [endoplasmic reticulum membrane] + 0.080221 holo_prot_P40345 [cytoplasm] → triglyceride (1-16:0, 2-16:1, 3-16:1) [endoplasmic reticulum membrane] + 1-acylglycerophosphocholine (16:1) [endoplasmic reticulum membrane]
   Genes: LRO1

66. PC (1-18:0, 2-16:1) diacylglycerol (1-16:0, 2-16:1) acyltransferase, ER membrane (reversible) (No1)
   triglyceride (1-16:0, 2-16:1, 3-16:1) [endoplasmic reticulum membrane] + 1-acylglycerophosphocholine (18:0) [endoplasmic reticulum membrane] + 0.080221 holo_prot_P40345 [cytoplasm] → diglyceride (1-16:0, 2-16:1) [endoplasmic reticulum membrane] + phosphatidylcholine (1-18:0, 2-16:1) [endoplasmic reticulum membrane]
   Genes: LRO1

67. PC (1-18:0, 2-16:1) diacylglycerol (1-16:0, 2-16:1) acyltransferase, ER membrane (No1)
   diglyceride (1-16:0, 2-16:1) [endoplasmic reticulum membrane] + phosphatidylcholine (1-18:0, 2-16:1) [endoplasmic reticulum membrane] + 0.080221 holo_prot_P40345 [cytoplasm] → triglyceride (1-16:0, 2-16:1, 3-16:1) [endoplasmic reticulum membrane] + 1-acylglycerophosphocholine (18:0) [endoplasmic reticulum membrane]
   Genes: LRO1

68. PC (1-18:1, 2-16:1) diacylglycerol (1-16:0, 2-16:1) acyltransferase, ER membrane (reversible) (No1)
   triglyceride (1-16:0, 2-16:1, 3-16:1) [endoplasmic reticulum membrane] + 1-acylglycerophosphocholine (18:1) [endoplasmic reticulum membrane] + 0.080221 holo_prot_P40345 [cytoplasm] → diglyceride (1-16:0, 2-16:1) [endoplasmic reticulum membrane] + phosphatidylcholine (1-18:1, 2-16:1) [endoplasmic reticulum membrane]
   Genes: LRO1

69. PC (1-18:1, 2-16:1) diacylglycerol (1-16:0, 2-16:1) acyltransferase, ER membrane (No1)
   diglyceride (1-16:0, 2-16:1) [endoplasmic reticulum membrane] + phosphatidylcholine (1-18:1, 2-16:1) [endoplasmic reticulum membrane] + 0.080221 holo_prot_P40345 [cytoplasm] → triglyceride (1-16:0, 2-16:1, 3-16:1) [endoplasmic reticulum membrane] + 1-acylglycerophosphocholine (18:1) [endoplasmic reticulum membrane]
   Genes: LRO1

70. PC (1-18:1, 2-18:1) diacylglycerol (1-16:0, 2-16:1) acyltransferase, ER membrane (reversible) (No1)
   triglyceride (1-16:0, 2-16:1, 3-18:1) [endoplasmic reticulum membrane] + 1-acylglycerophosphocholine (18:1) [endoplasmic reticulum membrane] + 0.080221 holo_prot_P40345 [cytoplasm] → diglyceride (1-16:0, 2-16:1) [endoplasmic reticulum membrane] + phosphatidylcholine (1-18:1, 2-18:1) [endoplasmic reticulum membrane]
   Genes: LRO1

71. PC (1-16:0, 2-18:1) diacylglycerol (1-16:0, 2-16:1) acyltransferase, ER membrane (No1)
   diglyceride (1-16:0, 2-16:1) [endoplasmic reticulum membrane] + phosphatidylcholine (1-16:0, 2-18:1) [endoplasmic reticulum membrane] + 0.080221 holo_prot_P40345 [cytoplasm] → triglyceride (1-16:0, 2-16:1, 3-18:1) [endoplasmic reticulum membrane] + 1-acylglycerophosphocholine (16:0) [endoplasmic reticulum membrane]
   Genes: LRO1

72. PC (1-16:1, 2-18:1) diacylglycerol (1-16:0, 2-16:1) acyltransferase, ER membrane (reversible) (No1)
   triglyceride (1-16:0, 2-16:1, 3-18:1) [endoplasmic reticulum membrane] + 1-acylglycerophosphocholine (16:1) [endoplasmic reticulum membrane] + 0.080221 holo_prot_P40345 [cytoplasm] → diglyceride (1-16:0, 2-16:1) [endoplasmic reticulum membrane] + phosphatidylcholine (1-16:1, 2-18:1) [endoplasmic reticulum membrane]
   Genes: LRO1

73. PC (1-16:1, 2-18:1) diacylglycerol (1-16:0, 2-16:1) acyltransferase, ER membrane (No1)
   diglyceride (1-16:0, 2-16:1) [endoplasmic reticulum membrane] + phosphatidylcholine (1-16:1, 2-18:1) [endoplasmic reticulum membrane] + 0.080221 holo_prot_P40345 [cytoplasm] → triglyceride (1-16:0, 2-16:1, 3-18:1) [endoplasmic reticulum membrane] + 1-acylglycerophosphocholine (16:1) [endoplasmic reticulum membrane]
   Genes: LRO1

74. PC (1-18:0, 2-18:1) diacylglycerol (1-16:0, 2-16:1) acyltransferase, ER membrane (reversible) (No1)
   triglyceride (1-16:0, 2-16:1, 3-18:1) [endoplasmic reticulum membrane] + 1-acylglycerophosphocholine (18:0) [endoplasmic reticulum membrane] + 0.080221 holo_prot_P40345 [cytoplasm] → diglyceride (1-16:0, 2-16:1) [endoplasmic reticulum membrane] + phosphatidylcholine (1-18:0, 2-18:1) [endoplasmic reticulum membrane]
   Genes: LRO1

75. PC (1-18:0, 2-18:1) diacylglycerol (1-16:0, 2-16:1) acyltransferase, ER membrane (No1)
   diglyceride (1-16:0, 2-16:1) [endoplasmic reticulum membrane] + phosphatidylcholine (1-18:0, 2-18:1) [endoplasmic reticulum membrane] + 0.080221 holo_prot_P40345 [cytoplasm] → triglyceride (1-16:0, 2-16:1, 3-18:1) [endoplasmic reticulum membrane] + 1-acylglycerophosphocholine (18:0) [endoplasmic reticulum membrane]
   Genes: LRO1

76. PC (1-18:0, 2-16:1) diacylglycerol (1-16:1, 2-16:1) acyltransferase, ER membrane (reversible) (No1)
   triglyceride (1-16:1, 2-16:1, 3-16:1) [endoplasmic reticulum membrane] + 1-acylglycerophosphocholine (18:0) [endoplasmic reticulum membrane] + 0.080221 holo_prot_P40345 [cytoplasm] → diglyceride (1-16:1, 2-16:1) [endoplasmic reticulum membrane] + phosphatidylcholine (1-18:0, 2-16:1) [endoplasmic reticulum membrane]
   Genes: LRO1

77. diacylglycerol acyltransferase (1-16:1, 2-16:1, 3-16:0), ER membrane (arm)
   palmitoyl-CoA + diglyceride (1-16:1, 2-16:1) → pmet_r_2370  (endoplasmic reticulum membrane)
   Genes: ARE1 or ARE2 or DGA1

78. diacylglycerol acyltransferase (1-16:1, 2-16:1, 3-16:0), ER membrane (No1)
   2.69e-08 holo_prot_P25628 [cytoplasm] + pmet_r_2370 [endoplasmic reticulum membrane] → coenzyme A [endoplasmic reticulum membrane] + triglyceride (1-16:1, 2-16:1, 3-16:0) [endoplasmic reticulum membrane]
   Genes: ARE1

79. diacylglycerol acyltransferase (1-16:1, 2-16:1, 3-16:0), ER membrane (No2)
   2.69e-08 holo_prot_P53629 [cytoplasm] + pmet_r_2370 [endoplasmic reticulum membrane] → coenzyme A [endoplasmic reticulum membrane] + triglyceride (1-16:1, 2-16:1, 3-16:0) [endoplasmic reticulum membrane]
   Genes: ARE2

80. diacylglycerol acyltransferase (1-16:1, 2-16:1, 3-16:0), ER membrane (No3)
   0.00030193 holo_prot_Q08650 [cytoplasm] + pmet_r_2370 [endoplasmic reticulum membrane] → coenzyme A [endoplasmic reticulum membrane] + triglyceride (1-16:1, 2-16:1, 3-16:0) [endoplasmic reticulum membrane]
   Genes: DGA1

81. diacylglycerol acyltransferase (1-16:1, 2-16:1, 3-16:1), ER membrane (arm)
   palmitoleoyl-CoA(4-) + diglyceride (1-16:1, 2-16:1) → pmet_r_2378  (endoplasmic reticulum membrane)
   Genes: ARE1 or ARE2 or DGA1

82. diacylglycerol acyltransferase (1-16:1, 2-16:1, 3-16:1), ER membrane (No1)
   2.69e-08 holo_prot_P25628 [cytoplasm] + pmet_r_2378 [endoplasmic reticulum membrane] → coenzyme A [endoplasmic reticulum membrane] + triglyceride (1-16:1, 2-16:1, 3-16:1) [endoplasmic reticulum membrane]
   Genes: ARE1

83. PE (1-16:0, 2-16:1) diacylglycerol (1-16:1, 2-16:1) acyltransferase, ER membrane (reversible) (No1)
   triglyceride (1-16:1, 2-16:1, 3-16:1) [endoplasmic reticulum membrane] + 1-acylglycerophosphoethanolamine (16:0) [endoplasmic reticulum membrane] + 0.080221 holo_prot_P40345 [cytoplasm] → diglyceride (1-16:1, 2-16:1) [endoplasmic reticulum membrane] + phosphatidylethanolamine (1-16:0, 2-16:1) [endoplasmic reticulum membrane]
   Genes: LRO1

84. diacylglycerol acyltransferase (1-16:1, 2-16:1, 3-18:0), ER membrane (arm)
   stearoyl-CoA + diglyceride (1-16:1, 2-16:1) → pmet_r_2386  (endoplasmic reticulum membrane)
   Genes: ARE1 or ARE2 or DGA1

85. diacylglycerol acyltransferase (1-16:1, 2-16:1, 3-18:0), ER membrane (No1)
   2.69e-08 holo_prot_P25628 [cytoplasm] + pmet_r_2386 [endoplasmic reticulum membrane] → coenzyme A [endoplasmic reticulum membrane] + triglyceride (1-16:1, 2-16:1, 3-18:0) [endoplasmic reticulum membrane]
   Genes: ARE1

86. diacylglycerol acyltransferase (1-16:1, 2-16:1, 3-18:0), ER membrane (No2)
   2.69e-08 holo_prot_P53629 [cytoplasm] + pmet_r_2386 [endoplasmic reticulum membrane] → coenzyme A [endoplasmic reticulum membrane] + triglyceride (1-16:1, 2-16:1, 3-18:0) [endoplasmic reticulum membrane]
   Genes: ARE2

87. diacylglycerol acyltransferase (1-16:1, 2-16:1, 3-18:0), ER membrane (No3)
   0.00030193 holo_prot_Q08650 [cytoplasm] + pmet_r_2386 [endoplasmic reticulum membrane] → coenzyme A [endoplasmic reticulum membrane] + triglyceride (1-16:1, 2-16:1, 3-18:0) [endoplasmic reticulum membrane]
   Genes: DGA1

88. diacylglycerol acyltransferase (1-16:1, 2-16:1, 3-18:1), ER membrane (arm)
   oleoyl-CoA + diglyceride (1-16:1, 2-16:1) → pmet_r_2394  (endoplasmic reticulum membrane)
   Genes: ARE1 or ARE2 or DGA1

89. diacylglycerol acyltransferase (1-16:1, 2-16:1, 3-18:1), ER membrane (No1)
   2.69e-08 holo_prot_P25628 [cytoplasm] + pmet_r_2394 [endoplasmic reticulum membrane] → coenzyme A [endoplasmic reticulum membrane] + triglyceride (1-16:1, 2-16:1, 3-18:1) [endoplasmic reticulum membrane]
   Genes: ARE1

90. PE (1-16:0, 2-18:1) diacylglycerol (1-16:1, 2-16:1) acyltransferase, ER membrane (reversible) (No1)
   triglyceride (1-16:1, 2-16:1, 3-18:1) [endoplasmic reticulum membrane] + 1-acylglycerophosphoethanolamine (16:0) [endoplasmic reticulum membrane] + 0.080221 holo_prot_P40345 [cytoplasm] → diglyceride (1-16:1, 2-16:1) [endoplasmic reticulum membrane] + phosphatidylethanolamine (1-16:0, 2-18:1) [endoplasmic reticulum membrane]
   Genes: LRO1

91. PE (1-16:0, 2-16:1) diacylglycerol (1-16:1, 2-16:1) acyltransferase, ER membrane (No1)
   diglyceride (1-16:1, 2-16:1) [endoplasmic reticulum membrane] + phosphatidylethanolamine (1-16:0, 2-16:1) [endoplasmic reticulum membrane] + 0.080221 holo_prot_P40345 [cytoplasm] → triglyceride (1-16:1, 2-16:1, 3-16:1) [endoplasmic reticulum membrane] + 1-acylglycerophosphoethanolamine (16:0) [endoplasmic reticulum membrane]
   Genes: LRO1

92. PE (1-16:1, 2-16:1) diacylglycerol (1-16:1, 2-16:1) acyltransferase, ER membrane (reversible) (No1)
   triglyceride (1-16:1, 2-16:1, 3-16:1) [endoplasmic reticulum membrane] + 1-acylglycerophosphoethanolamine (16:1) [endoplasmic reticulum membrane] + 0.080221 holo_prot_P40345 [cytoplasm] → diglyceride (1-16:1, 2-16:1) [endoplasmic reticulum membrane] + phosphatidylethanolamine (1-16:1, 2-16:1) [endoplasmic reticulum membrane]
   Genes: LRO1

93. PE (1-16:1, 2-16:1) diacylglycerol (1-16:1, 2-16:1) acyltransferase, ER membrane (No1)
   diglyceride (1-16:1, 2-16:1) [endoplasmic reticulum membrane] + phosphatidylethanolamine (1-16:1, 2-16:1) [endoplasmic reticulum membrane] + 0.080221 holo_prot_P40345 [cytoplasm] → triglyceride (1-16:1, 2-16:1, 3-16:1) [endoplasmic reticulum membrane] + 1-acylglycerophosphoethanolamine (16:1) [endoplasmic reticulum membrane]
   Genes: LRO1

94. PE (1-18:0, 2-16:1) diacylglycerol (1-16:1, 2-16:1) acyltransferase, ER membrane (reversible) (No1)
   triglyceride (1-16:1, 2-16:1, 3-16:1) [endoplasmic reticulum membrane] + 1-acylglycerophosphoethanolamine (18:0) [endoplasmic reticulum membrane] + 0.080221 holo_prot_P40345 [cytoplasm] → diglyceride (1-16:1, 2-16:1) [endoplasmic reticulum membrane] + phosphatidylethanolamine (1-18:0, 2-16:1) [endoplasmic reticulum membrane]
   Genes: LRO1

95. PE (1-18:0, 2-16:1) diacylglycerol (1-16:1, 2-16:1) acyltransferase, ER membrane (No1)
   diglyceride (1-16:1, 2-16:1) [endoplasmic reticulum membrane] + phosphatidylethanolamine (1-18:0, 2-16:1) [endoplasmic reticulum membrane] + 0.080221 holo_prot_P40345 [cytoplasm] → triglyceride (1-16:1, 2-16:1, 3-16:1) [endoplasmic reticulum membrane] + 1-acylglycerophosphoethanolamine (18:0) [endoplasmic reticulum membrane]
   Genes: LRO1

96. PE (1-18:1, 2-16:1) diacylglycerol (1-16:1, 2-16:1) acyltransferase, ER membrane (reversible) (No1)
   triglyceride (1-16:1, 2-16:1, 3-16:1) [endoplasmic reticulum membrane] + 1-acylglycerophosphoethanolamine (18:1) [endoplasmic reticulum membrane] + 0.080221 holo_prot_P40345 [cytoplasm] → diglyceride (1-16:1, 2-16:1) [endoplasmic reticulum membrane] + phosphatidylethanolamine (1-18:1, 2-16:1) [endoplasmic reticulum membrane]
   Genes: LRO1

97. PE (1-18:1, 2-16:1) diacylglycerol (1-16:1, 2-16:1) acyltransferase, ER membrane (No1)
   diglyceride (1-16:1, 2-16:1) [endoplasmic reticulum membrane] + phosphatidylethanolamine (1-18:1, 2-16:1) [endoplasmic reticulum membrane] + 0.080221 holo_prot_P40345 [cytoplasm] → triglyceride (1-16:1, 2-16:1, 3-16:1) [endoplasmic reticulum membrane] + 1-acylglycerophosphoethanolamine (18:1) [endoplasmic reticulum membrane]
   Genes: LRO1

98. PC (1-16:0, 2-16:1) diacylglycerol (1-16:1, 2-16:1) acyltransferase, ER membrane (reversible) (No1)
   triglyceride (1-16:1, 2-16:1, 3-16:1) [endoplasmic reticulum membrane] + 1-acylglycerophosphocholine (16:0) [endoplasmic reticulum membrane] + 0.080221 holo_prot_P40345 [cytoplasm] → diglyceride (1-16:1, 2-16:1) [endoplasmic reticulum membrane] + phosphatidylcholine (1-16:0, 2-16:1) [endoplasmic reticulum membrane]
   Genes: LRO1

99. PE (1-16:0, 2-18:1) diacylglycerol (1-16:1, 2-16:1) acyltransferase, ER membrane (No1)
   diglyceride (1-16:1, 2-16:1) [endoplasmic reticulum membrane] + phosphatidylethanolamine (1-16:0, 2-18:1) [endoplasmic reticulum membrane] + 0.080221 holo_prot_P40345 [cytoplasm] → triglyceride (1-16:1, 2-16:1, 3-18:1) [endoplasmic reticulum membrane] + 1-acylglycerophosphoethanolamine (16:0) [endoplasmic reticulum membrane]
   Genes: LRO1

100. PE (1-16:1, 2-18:1) diacylglycerol (1-16:1, 2-16:1) acyltransferase, ER membrane (reversible) (No1)
   triglyceride (1-16:1, 2-16:1, 3-18:1) [endoplasmic reticulum membrane] + 1-acylglycerophosphoethanolamine (16:1) [endoplasmic reticulum membrane] + 0.080221 holo_prot_P40345 [cytoplasm] → diglyceride (1-16:1, 2-16:1) [endoplasmic reticulum membrane] + phosphatidylethanolamine (1-16:1, 2-18:1) [endoplasmic reticulum membrane]
   Genes: LRO1

101. PE (1-16:1, 2-18:1) diacylglycerol (1-16:1, 2-16:1) acyltransferase, ER membrane (No1)
   diglyceride (1-16:1, 2-16:1) [endoplasmic reticulum membrane] + phosphatidylethanolamine (1-16:1, 2-18:1) [endoplasmic reticulum membrane] + 0.080221 holo_prot_P40345 [cytoplasm] → triglyceride (1-16:1, 2-16:1, 3-18:1) [endoplasmic reticulum membrane] + 1-acylglycerophosphoethanolamine (16:1) [endoplasmic reticulum membrane]
   Genes: LRO1

102. PE (1-18:0, 2-18:1) diacylglycerol (1-16:1, 2-16:1) acyltransferase, ER membrane (reversible) (No1)
   triglyceride (1-16:1, 2-16:1, 3-18:1) [endoplasmic reticulum membrane] + 1-acylglycerophosphoethanolamine (18:0) [endoplasmic reticulum membrane] + 0.080221 holo_prot_P40345 [cytoplasm] → diglyceride (1-16:1, 2-16:1) [endoplasmic reticulum membrane] + phosphatidylethanolamine (1-18:0, 2-18:1) [endoplasmic reticulum membrane]
   Genes: LRO1

103. PE (1-18:0, 2-18:1) diacylglycerol (1-16:1, 2-16:1) acyltransferase, ER membrane (No1)
   diglyceride (1-16:1, 2-16:1) [endoplasmic reticulum membrane] + phosphatidylethanolamine (1-18:0, 2-18:1) [endoplasmic reticulum membrane] + 0.080221 holo_prot_P40345 [cytoplasm] → triglyceride (1-16:1, 2-16:1, 3-18:1) [endoplasmic reticulum membrane] + 1-acylglycerophosphoethanolamine (18:0) [endoplasmic reticulum membrane]
   Genes: LRO1

104. PE (1-18:1, 2-18:1) diacylglycerol (1-16:1, 2-16:1) acyltransferase, ER membrane (reversible) (No1)
   triglyceride (1-16:1, 2-16:1, 3-18:1) [endoplasmic reticulum membrane] + 1-acylglycerophosphoethanolamine (18:1) [endoplasmic reticulum membrane] + 0.080221 holo_prot_P40345 [cytoplasm] → diglyceride (1-16:1, 2-16:1) [endoplasmic reticulum membrane] + phosphatidylethanolamine (1-18:1, 2-18:1) [endoplasmic reticulum membrane]
   Genes: LRO1

105. PE (1-18:1, 2-18:1) diacylglycerol (1-16:1, 2-16:1) acyltransferase, ER membrane (No1)
   diglyceride (1-16:1, 2-16:1) [endoplasmic reticulum membrane] + phosphatidylethanolamine (1-18:1, 2-18:1) [endoplasmic reticulum membrane] + 0.080221 holo_prot_P40345 [cytoplasm] → triglyceride (1-16:1, 2-16:1, 3-18:1) [endoplasmic reticulum membrane] + 1-acylglycerophosphoethanolamine (18:1) [endoplasmic reticulum membrane]
   Genes: LRO1

106. PC (1-16:0, 2-18:1) diacylglycerol (1-16:1, 2-16:1) acyltransferase, ER membrane (reversible) (No1)
   triglyceride (1-16:1, 2-16:1, 3-18:1) [endoplasmic reticulum membrane] + 1-acylglycerophosphocholine (16:0) [endoplasmic reticulum membrane] + 0.080221 holo_prot_P40345 [cytoplasm] → diglyceride (1-16:1, 2-16:1) [endoplasmic reticulum membrane] + phosphatidylcholine (1-16:0, 2-18:1) [endoplasmic reticulum membrane]
   Genes: LRO1

Subsystem: Glycerolipid metabolism